# Exopolysaccharide biosynthesis - Streptococcus toyakuensis
KEGG pathway stoy00543
Organism: Streptococcus toyakuensis (Prokaryotes > Bacteria > Bacilli > Streptococcus)
Projected from a reference pathway through KEGG orthologs, so not all of it need apply to this organism.
Class: Metabolism > Glycan biosynthesis and metabolism

[Genes]
* cysE (STYK_15410): serine O-acetyltransferase [K00640; EC 2.3.1.30]
